XMP biosynthesis via de novo pathway in Rhodoferax sediminis

Class: Purine metabolism. Proteins placed by automatic annotation (unreviewed entries).

Sub-pathway: XMP from IMP
Step 1 of 1: IMP dehydrogenase (EC 1.1.1.205). Genes: guaB (EUB48_10265, A0A515DB30)
  IMP + NAD(+) + H2O = XMP + NADH + H(+) [RHEA:11708]
